Tricarboxylic acid cycle in Plesiocystis pacifica SIR-1

Class: Carbohydrate metabolism. Proteins placed by automatic annotation (unreviewed entries).

Sub-pathway: isocitrate from oxaloacetate
Step 1 of 2: citrate synthase (unknown stereospecificity) (EC 2.3.3.16); citrate (Si)-synthase (EC 2.3.3.1). Genes: PPSIR1_13545 (A6GF09)
  oxaloacetate + acetyl-CoA + H2O = citrate + CoA + H(+) [RHEA:16845]
Step 2 of 2: aconitate hydratase (EC 4.2.1.3); 2-methylisocitrate dehydratase (EC 4.2.1.99). Genes: PPSIR1_36017 (A6G1Y2)
  citrate = D-threo-isocitrate [RHEA:10336]
  (2S,3R)-3-hydroxybutane-1,2,3-tricarboxylate = 2-methyl-cis-aconitate + H2O [RHEA:17941]

Sub-pathway: succinate from succinyl-CoA (ligase route)
Step 1 of 1: succinate--CoA ligase (ADP-forming) (EC 6.2.1.5); succinate--CoA ligase (GDP-forming) (EC 6.2.1.4). Genes: sucD (PPSIR1_15850, A6GJK8), sucC (PPSIR1_15855, A6GJK9)
  succinate + ATP + CoA = succinyl-CoA + ADP + phosphate [RHEA:17661]
  GTP + succinate + CoA = succinyl-CoA + GDP + phosphate [RHEA:22120]
